Organism: Utricularia gibba
Source: MapMan bin assignment (PLAZA 5.0)

Genes assigned to this bin (1):
- unitig_747.g21321

MapMan bin: Cell cycle organisation > mitosis and meiosis > meiotic recombination > meiotic crossover > FANCM-MHF DNA remodeling complex > component MHF1
Identifier: 13.3.5.5.4.2
Parent bin: Cell cycle organisation > mitosis and meiosis > meiotic recombination > meiotic crossover > FANCM-MHF DNA remodeling complex
